A KEGG organism pathway
Organism: Thiohalobacter thiocyanaticus (Prokaryotes > Bacteria > other Gammaproteobacteria > Thiohalobacter)
Genes are placed on KEGG's reference pathway by orthology. The organism may not use every step.

[Reaction sequence 1]
1) Malonyl-[acyl-carrier protein] => Malonyl-[acp] methyl ester. S-Adenosyl-L-methionine + Malonyl-[acyl-carrier protein] <=> S-Adenosyl-L-homocysteine + Malonyl-[acp] methyl ester (R09543, EC 2.1.1.197). Catalysed by malonyl-CoA O-methyltransferase: FOKN1_0036.
2) Malonyl-[acp] methyl ester => 3-Ketoglutaryl-[acp] methyl ester. Malonyl-[acp] methyl ester + Malonyl-[acyl-carrier protein] <=> 3-Ketoglutaryl-[acp] methyl ester + CO2 + Acyl-carrier protein (R10115, EC 2.3.1.179, 2.3.1.41). Catalysed by 3-oxoacyl-[acyl-carrier-protein] synthase I: FOKN1_2793; 3-oxoacyl-[acyl-carrier-protein] synthase II: FOKN1_1838.
3) 3-Ketoglutaryl-[acp] methyl ester => 3-Hydroxyglutaryl-[acp] methyl ester. 3-Ketoglutaryl-[acp] methyl ester + NADPH + H+ <=> 3-Hydroxyglutaryl-[acp] methyl ester + NADP+ (R10116, EC 1.1.1.100). Catalysed by 3-oxoacyl-[acyl-carrier protein] reductase: FOKN1_1836.
4) 3-Hydroxyglutaryl-[acp] methyl ester => Enoylglutaryl-[acp] methyl ester. 3-Hydroxyglutaryl-[acp] methyl ester <=> Enoylglutaryl-[acp] methyl ester + H2O (R10117, EC 4.2.1.59). Catalysed by 3-hydroxyacyl-[acyl-carrier-protein] dehydratase: FOKN1_2069.
5) Enoylglutaryl-[acp] methyl ester => Glutaryl-[acp] methyl ester. Enoylglutaryl-[acp] methyl ester + NADPH + H+ <=> Glutaryl-[acp] methyl ester + NADP+ (R10118, EC 1.3.1.10). Catalysed by enoyl-[acyl-carrier protein] reductase I: FOKN1_1592.
6) Glutaryl-[acp] methyl ester => 3-Ketopimeloyl-[acp] methyl ester. Glutaryl-[acp] methyl ester + Malonyl-[acyl-carrier protein] <=> 3-Ketopimeloyl-[acp] methyl ester + CO2 + Acyl-carrier protein (R10119, EC 2.3.1.179, 2.3.1.41). Catalysed by 3-oxoacyl-[acyl-carrier-protein] synthase I: FOKN1_2793; 3-oxoacyl-[acyl-carrier-protein] synthase II: FOKN1_1838.
7) 3-Ketopimeloyl-[acp] methyl ester => 3-Hydroxypimeloyl-[acp] methyl ester. 3-Ketopimeloyl-[acp] methyl ester + NADPH + H+ <=> 3-Hydroxypimeloyl-[acp] methyl ester + NADP+ (R10120, EC 1.1.1.100). Catalysed by 3-oxoacyl-[acyl-carrier protein] reductase: FOKN1_1836.
8) 3-Hydroxypimeloyl-[acp] methyl ester => Enoylpimeloyl-[acp] methyl ester. 3-Hydroxypimeloyl-[acp] methyl ester <=> Enoylpimeloyl-[acp] methyl ester + H2O (R10121, EC 4.2.1.59). Catalysed by 3-hydroxyacyl-[acyl-carrier-protein] dehydratase: FOKN1_2069.
9) Enoylpimeloyl-[acp] methyl ester => Pimeloyl-[acyl-carrier protein] methyl ester. Enoylpimeloyl-[acp] methyl ester + NADPH + H+ <=> Pimeloyl-[acyl-carrier protein] methyl ester + NADP+ (R10122, EC 1.3.1.10). Catalysed by enoyl-[acyl-carrier protein] reductase I: FOKN1_1592.
10) Pimeloyl-[acyl-carrier protein] methyl ester => Pimeloyl-[acyl-carrier protein]. Pimeloyl-[acyl-carrier protein] methyl ester + H2O <=> Pimeloyl-[acyl-carrier protein] + Methanol (R09725, EC 3.1.1.85). Catalysed by pimeloyl-[acyl-carrier protein] methyl ester esterase: FOKN1_0037.

[Reaction sequence 2]
1) Pimeloyl-[acyl-carrier protein] => 8-Amino-7-oxononanoate. Pimeloyl-[acyl-carrier protein] + L-Alanine <=> 8-Amino-7-oxononanoate + Acyl-carrier protein + CO2 (R10124, EC 2.3.1.47). Catalysed by 8-amino-7-oxononanoate synthase: FOKN1_0038, FOKN1_1269.
2) New starting compound: Pimeloyl-CoA => 8-Amino-7-oxononanoate. Pimeloyl-CoA + L-Alanine <=> 8-Amino-7-oxononanoate + CoA + CO2 (R03210, EC 2.3.1.47). Catalysed by 8-amino-7-oxononanoate synthase: FOKN1_0038, FOKN1_1269.
3) 8-Amino-7-oxononanoate => 7,8-Diaminononanoate. S-Adenosyl-L-methionine + 8-Amino-7-oxononanoate <=> S-Adenosyl-4-methylthio-2-oxobutanoate + 7,8-Diaminononanoate (R03231, EC 2.6.1.62). Catalysed by adenosylmethionine---8-amino-7-oxononanoate aminotransferase: FOKN1_1799.
4) 7,8-Diaminononanoate => Dethiobiotin. ATP + 7,8-Diaminononanoate + CO2 <=> ADP + Orthophosphate + Dethiobiotin (R03182, EC 6.3.3.3). Catalysed by dethiobiotin synthetase: FOKN1_0035.
5) Dethiobiotin => Biotin. Dethiobiotin + Sulfur donor + 2 S-Adenosyl-L-methionine + 2 e- + 2 H+ <=> Biotin + 2 L-Methionine + 2 5'-Deoxyadenosine (R01078, EC 2.8.1.6). Catalysed by biotin synthase: FOKN1_0039.

[Further reactions]
  8-Amino-7-(carboxyamino)nonanoate => Dethiobiotin. 8-Amino-7-(carboxyamino)nonanoate + ATP <=> Dethiobiotin + ADP + Orthophosphate (R12934, EC 6.3.3.3). Catalysed by dethiobiotin synthetase: FOKN1_0035.
  Biotin => Biotinyl-5'-AMP. ATP + Biotin <=> Diphosphate + Biotinyl-5'-AMP (R01074, EC 6.3.4.15). Catalysed by BirA family transcriptional regulator, biotin operon repressor / biotin---[acetyl-CoA-carboxylase] ligase: FOKN1_2743.
  Biotinyl-5'-AMP => Holo-[carboxylase]. Biotinyl-5'-AMP + Apo-[carboxylase] <=> AMP + Holo-[carboxylase] (R05145, EC 6.3.4.15). Catalysed by BirA family transcriptional regulator, biotin operon repressor / biotin---[acetyl-CoA-carboxylase] ligase: FOKN1_2743.

This pathway is Biotin metabolism - Thiohalobacter thiocyanaticus.
KEGG pathway ttc00780
Class: Metabolism > Metabolism of cofactors and vitamins

[Modules complete in this genome]
  Biotin biosynthesis, pimeloyl-ACP/CoA => biotin (M00123)
  Pimeloyl-ACP biosynthesis, BioC-BioH pathway, malonyl-ACP => pimeloyl-ACP (M00572)
